Biosynthesis of various antibiotics - Pectobacterium colocasium
KEGG pathway pcoa00998
Organism: Pectobacterium colocasium (Prokaryotes > Bacteria > Enterobacteria > Pectobacterium)
Projected from a reference pathway through KEGG orthologs, so not all of it need apply to this organism.
Only part of this genome's gene assignments is listed here.
Class: Metabolism > Biosynthesis of other secondary metabolites

Reactions:
* Anthraniloyl-CoA => 2-Methylquinolin-4-ol. Anthraniloyl-CoA + 2 Malonyl-CoA <=> 2-Methylquinolin-4-ol + 3 CO2 + 3 CoA (R12049, EC 2.3.1.-). Catalysed by acyl carrier protein: acpP (PJ912_02590).
* 3-Phosphonopyruvate => Phosphonoacetaldehyde. 3-Phosphonopyruvate <=> Phosphonoacetaldehyde + CO2 (R04053, EC 4.1.1.82). Catalysed by phosphonopyruvate decarboxylase: aepY (PJ912_15830).
